NAD(+) biosynthesis in Rhizobium esperanzae

Class: Cofactor biosynthesis. Proteins placed by automatic annotation (unreviewed entries).

Sub-pathway: iminoaspartate from L-aspartate (oxidase route)
Step 1 of 1: L-aspartate oxidase (EC 1.4.3.16). Genes: GGE15_004186 (A0A7W6UMF5)
  L-aspartate + O2 = iminosuccinate + H2O2 [RHEA:25876]

Sub-pathway: nicotinate D-ribonucleotide from nicotinate
Step 1 of 1: nicotinate phosphoribosyltransferase (EC 6.3.4.21). Genes: pncB (GGE15_002297, A0A7W6XWM5)
  5-phospho-alpha-D-ribose 1-diphosphate + nicotinate + ATP + H2O = nicotinate beta-D-ribonucleotide + ADP + phosphate + diphosphate [RHEA:36163]

Sub-pathway: quinolinate from iminoaspartate
Step 1 of 1: quinolinate synthase (EC 2.5.1.72). Genes: nadA (GGE15_004185, A0A7W6UMF3)
  iminosuccinate + dihydroxyacetone phosphate = quinolinate + phosphate + 2 H2O + H(+) [RHEA:25888]

Sub-pathway: nicotinate D-ribonucleotide from quinolinate
Step 1 of 1: nicotinate-nucleotide diphosphorylase (carboxylating) (EC 2.4.2.19). Genes: GGE15_004187 (A0A7W6UMM2)
  nicotinate beta-D-ribonucleotide + CO2 + diphosphate = quinolinate + 5-phospho-alpha-D-ribose 1-diphosphate + 2 H(+) [RHEA:12733]

Sub-pathway: deamido-NAD(+) from nicotinate D-ribonucleotide
Step 1 of 1: nicotinate-nucleotide adenylyltransferase (EC 2.7.7.18). Genes: nadD (GGE15_006062, A0A7W6Y0I5)
  nicotinate beta-D-ribonucleotide + ATP + H(+) = deamido-NAD(+) + diphosphate [RHEA:22860]

Sub-pathway: NAD(+) from deamido-NAD(+) (L-Gln route)
Step 1 of 1: NAD(+) synthase (glutamine-hydrolyzing) (EC 6.3.5.1). Genes: nadE (GGE15_000007, A0A7W6XSW4)
  deamido-NAD(+) + L-glutamine + ATP + H2O = L-glutamate + AMP + diphosphate + NAD(+) + H(+) [RHEA:24384]

Sub-pathway: NAD(+) from deamido-NAD(+) (ammonia route)
Step 1 of 1: NAD(+) synthase (EC 6.3.1.5). Genes: nadE (GGE15_005395, A0A7W6XY19)
  deamido-NAD(+) + NH4(+) + ATP = AMP + diphosphate + NAD(+) + H(+) [RHEA:21188]
